Organism: Thamnocephalis sphaerospora. Proteins placed by automatic annotation (unreviewed entries).

Other members. Genes: THASP1DRAFT_34862 (A0A4P9XQ58), THASP1DRAFT_14211 (A0A4P9XTH7)

Pathway: L-lysine degradation via saccharopine pathway (amino-acid degradation) in Thamnocephalis sphaerospora.
